Organism: Indolivaga alginatilytica. Proteins placed by automatic annotation (unreviewed entries).

Sub-pathway: L-homoserine from L-aspartate
Step 1 of 3: aspartate kinase (EC 2.7.2.4). Genes: CLV62_1095 (A0A2V3PNX0)
  L-aspartate + ATP = 4-phospho-L-aspartate + ADP [RHEA:23776]
Step 1 of 3: aspartate kinase (EC 2.7.2.4); homoserine dehydrogenase (EC 1.1.1.3). Genes: CLV62_107107 (A0A2V3PQ34)
  L-aspartate + ATP = 4-phospho-L-aspartate + ADP [RHEA:23776]
  L-homoserine + NAD(+) = L-aspartate 4-semialdehyde + NADH + H(+) [RHEA:15757]
  L-homoserine + NADP(+) = L-aspartate 4-semialdehyde + NADPH + H(+) [RHEA:15761]
Step 2 of 3: aspartate-semialdehyde dehydrogenase (EC 1.2.1.11). Genes: asd (CLV62_11496, A0A2V3PQ02)
  L-aspartate 4-semialdehyde + phosphate + NADP(+) = 4-phospho-L-aspartate + NADPH + H(+) [RHEA:24284]

Sub-pathway: L-methionine from L-homocysteine (MetH route)
Step 1 of 1: methionine synthase (EC 2.1.1.13). Genes: CLV62_102199 (A0A2V3PSJ2)
  (6S)-5-methyl-5,6,7,8-tetrahydrofolate + L-homocysteine = (6S)-5,6,7,8-tetrahydrofolate + L-methionine [RHEA:11172]

Sub-pathway: O-acetyl-L-homoserine from L-homoserine
Step 1 of 1: homoserine O-acetyltransferase (EC 2.3.1.31). Genes: metAA (CLV62_11078, A0A2V3PR30)
  L-homoserine + acetyl-CoA = O-acetyl-L-homoserine + CoA [RHEA:13701]

Pathway: L-methionine biosynthesis via de novo pathway (amino-acid biosynthesis) in Indolivaga alginatilytica.
